Membrane Lipid Metabolism in Streptomyces niveus SCSIO 3406
Subsystem of EMBL GEMs Streptomyces niveus SCSIO 3406, a genome-scale metabolic model of Streptomyces niveus SCSIO 3406. It holds 51 reactions and 30 genes.
The model file names no subsystems; reactions are grouped by the subsystem or pathway that their identifiers have in BiGG, VMH, KEGG or MetaCyc, so a group may be only a fragment of its pathway.

1. Acyl-CoA dehydrogenase (butanoyl-CoA), EC 1.3.99.3
   Butanoyl-CoA + FAD ⇌ Crotonoyl-CoA + FADH2  (cytosol)
   Genes: WP_078073693.1 or WP_078073694.1 or WP_078074284.1 or WP_078074545.1 or WP_078076139.1 or WP_078079966.1

2. 3-hydroxyacyl-CoA dehydratase (3-hydroxybutanoyl-CoA), EC 4.2.1.55
   (S)-3-Hydroxybutanoyl-CoA ⇌ Crotonoyl-CoA + H2O  (cytosol)
   Genes: WP_078074501.1 or WP_078074549.1 or WP_078074984.1 or WP_078075377.1 or WP_078077979.1

3. Acyl-CoA dehydrogenase (hexanoyl-CoA), EC 1.3.99.3
   FAD + Hexanoyl-CoA (n-C6:0CoA) ⇌ FADH2 + Trans-Hex-2-enoyl-CoA  (cytosol)
   Genes: WP_078073693.1 or WP_078073694.1 or WP_078074284.1 or WP_078074545.1 or WP_078076139.1 or WP_078079966.1

4. 3-hydroxyacyl-CoA dehydratase (3-hydroxyhexanoyl-CoA), EC 4.2.1.74
   (S)-3-Hydroxyhexanoyl-CoA ⇌ H2O + Trans-Hex-2-enoyl-CoA  (cytosol)
   Genes: WP_078074501.1 or WP_078074549.1 or WP_078074984.1 or WP_078075377.1 or WP_078077979.1 or WP_078078816.1

5. Acyl-CoA dehydrogenase (octanoyl-CoA), EC 1.3.99.3
   FAD + Octanoyl-CoA (n-C8:0CoA) ⇌ FADH2 + Trans-Oct-2-enoyl-CoA  (cytosol)
   Genes: WP_078073693.1 or WP_078073694.1 or WP_078074284.1 or WP_078074545.1 or WP_078076139.1 or WP_078079966.1

6. 3-hydroxyacyl-CoA dehydratase (3-hydroxyoctanoyl-CoA), EC 4.2.1.74
   (S)-3-Hydroxyoctanoyl-CoA ⇌ H2O + Trans-Oct-2-enoyl-CoA  (cytosol)
   Genes: WP_078074501.1 or WP_078074549.1 or WP_078074984.1 or WP_078075377.1 or WP_078077979.1 or WP_078078816.1

7. Acyl-CoA dehydrogenase (dodecanoyl-CoA), EC 1.3.99.3
   Dodecanoyl-CoA (n-C12:0CoA) + FAD → Trans-Dodec-2-enoyl-CoA + FADH2  (cytosol)
   Genes: WP_078073693.1 or WP_078073694.1 or WP_078074284.1 or WP_078074545.1 or WP_078076139.1 or WP_078079966.1

8. 3-hydroxyacyl-CoA dehydratase (3-hydroxydodecanoyl-CoA), EC 4.2.1.74
   (S)-3-Hydroxydodecanoyl-CoA ⇌ Trans-Dodec-2-enoyl-CoA + H2O  (cytosol)
   Genes: WP_078074501.1 or WP_078074549.1 or WP_078074984.1 or WP_078077979.1

9. Acyl-CoA dehydrogenase (tetradecanoyl-CoA), EC 1.3.99.3
   FAD + Tetradecanoyl-CoA (n-C14:0CoA) ⇌ FADH2 + Trans-Tetradec-2-enoyl-CoA  (cytosol)
   Genes: WP_078073693.1 or WP_078073694.1 or WP_078074284.1 or WP_078074545.1 or WP_078076139.1 or WP_078079966.1

10. 3-cis-2-trans-enoyl-CoA isomerase, EC 5.3.3.8
   Tetradecenoyl-CoA (n-C14:1CoA) ⇌ Trans-Tetradec-2-enoyl-CoA  (cytosol)
   Genes: WP_078074549.1 or WP_078074984.1 or WP_078077979.1

11. 3-hydroxyacyl-CoA dehydratase (3-hydroxytetradecanoyl-CoA), EC 4.2.1.74
   (S)-3-Hydroxytetradecanoyl-CoA ⇌ H2O + Trans-Tetradec-2-enoyl-CoA  (cytosol)
   Genes: WP_078074501.1 or WP_078074549.1 or WP_078074984.1 or WP_078075377.1 or WP_078077979.1 or WP_078078816.1

12. Acyl-CoA dehydrogenase (octadecanoyl-CoA)
   FAD + Stearoyl-CoA (n-C18:0CoA) ⇌ FADH2 + Trans-Octadec-2-enoyl-CoA  (cytosol)
   Genes: WP_078073693.1 or WP_078073694.1 or WP_078074284.1 or WP_078074545.1 or WP_078076139.1 or WP_078079966.1

13. 3-cis-2-trans-enoyl-CoA isomerase, EC 5.3.3.8
   Octadecenoyl-CoA (n-C18:1CoA) ⇌ Trans-Octadec-2-enoyl-CoA  (cytosol)
   Genes: WP_078074549.1 or WP_078074984.1 or WP_078077979.1

14. 3-hydroxyacyl-CoA dehydratase (3-hydroxyoctadecanoyl-CoA), EC 4.2.1.134
   (S)-3-Hydroxyoctadecanoyl-CoA ⇌ H2O + Trans-Octadec-2-enoyl-CoA  (cytosol)
   Genes: WP_078074501.1 or WP_078074549.1 or WP_078074984.1 or WP_078077979.1

15. 3-cis-2-trans-enoyl-CoA isomerase, EC 5.3.3.8
   Hexadecenoyl-CoA (n-C16:1CoA) ⇌ Trans-Hexadec-2-enoyl-CoA  (cytosol)
   Genes: WP_078074549.1 or WP_078074984.1 or WP_078077979.1

16. Acyl-CoA dehydrogenase (hexadecanoyl-CoA), EC 1.3.99.3
   FAD + Palmitoyl-CoA (n-C16:0CoA) ⇌ FADH2 + Trans-Hexadec-2-enoyl-CoA  (cytosol)
   Genes: WP_078073693.1 or WP_078073694.1 or WP_078074284.1 or WP_078074545.1 or WP_078076139.1 or WP_078079966.1

17. 3-hydroxyacyl-CoA dehydratase (3-hydroxyhexadecanoyl-CoA), EC 4.2.1.74
   (S)-3-Hydroxyhexadecanoyl-CoA ⇌ H2O + Trans-Hexadec-2-enoyl-CoA  (cytosol)
   Genes: WP_078074501.1 or WP_078074549.1 or WP_078074984.1 or WP_078075377.1 or WP_078077979.1 or WP_078078816.1

18. Acetyl-CoA C-acetyltransferase, EC 2.3.1.9
   2 Acetyl-CoA ⇌ Acetoacetyl-CoA + CoA  (cytosol)
   Genes: WP_078074152.1 or WP_078074500.1 or WP_078075041.1 or WP_078076962.1 or WP_078079318.1

19. 3-hydroxyacyl-CoA dehydrogenase (acetoacetyl-CoA), EC 1.1.1.35
   Acetoacetyl-CoA + H+ + NADH ⇌ (S)-3-Hydroxybutanoyl-CoA + NAD+  (cytosol)
   Genes: WP_078074501.1 or WP_078075058.1

20. 3-hydroxyacyl-CoA dehydrogenase (acetoacetyl-CoA), EC 1.1.1.35
   (S)-3-Hydroxybutanoyl-CoA + NAD+ → Acetoacetyl-CoA + H+ + NADH  (cytosol)
   Genes: WP_078074501.1 or WP_078078143.1

21. 3-ketoacyl-CoA thiolase, EC 2.3.1.9
   Acetoacetyl-CoA + CoA → 2 Acetyl-CoA  (cytosol)
   Genes: WP_078074500.1 or WP_078076962.1

22. Acetyl-CoA C-acyltransferase (butanoyl-CoA) (r), EC 2.3.1.9
   Acetyl-CoA + Butanoyl-CoA ⇌ 3-Oxohexanoyl-CoA + CoA  (cytosol)
   Genes: WP_078074152.1 or WP_078074500.1 or WP_078076962.1

23. 3-hydroxyacyl-CoA dehydrogenase (3-oxohexanoyl-CoA), EC 1.1.1.35
   3-Oxohexanoyl-CoA + H+ + NADH ⇌ (S)-3-Hydroxyhexanoyl-CoA + NAD+  (cytosol)
   Genes: WP_078074501.1 or WP_078075058.1

24. 3-hydroxyacyl-CoA dehydrogenase (3-oxohexanoyl-CoA), EC 1.1.1.35
   (S)-3-Hydroxyhexanoyl-CoA + NAD+ → 3-Oxohexanoyl-CoA + H+ + NADH  (cytosol)
   Genes: WP_078074501.1 or WP_078078143.1

25. Acetyl-CoA C-acyltransferase (hexanoyl-CoA) (r), EC 2.3.1.9
   Acetyl-CoA + Hexanoyl-CoA (n-C6:0CoA) ⇌ 3-Oxooctanoyl-CoA + CoA  (cytosol)
   Genes: WP_078074152.1 or WP_078074500.1 or WP_078076962.1

26. 3-hydroxyacyl-CoA dehydrogenase (3-oxooctanoyl-CoA), EC 1.1.1.35
   3-Oxooctanoyl-CoA + H+ + NADH ⇌ (S)-3-Hydroxyoctanoyl-CoA + NAD+  (cytosol)
   Genes: WP_078074501.1 or WP_078075058.1

27. 3-hydroxyacyl-CoA dehydrogenase (3-oxooctanoyl-CoA), EC 1.1.1.35
   (S)-3-Hydroxyoctanoyl-CoA + NAD+ → 3-Oxooctanoyl-CoA + H+ + NADH  (cytosol)
   Genes: WP_078074501.1 or WP_078078143.1

28. Acetyl-CoA C-acyltransferase (octanoyl-CoA) (r), EC 2.3.1.9
   Acetyl-CoA + Octanoyl-CoA (n-C8:0CoA) ⇌ 3-Oxodecanoyl-CoA + CoA  (cytosol)
   Genes: WP_078074152.1 or WP_078074500.1 or WP_078076962.1

29. 3-hydroxyacyl-CoA dehydrogenase (3-oxodecanoyl-CoA), EC 1.1.1.35
   3-Oxodecanoyl-CoA + H+ + NADH ⇌ (S)-3-Hydroxydecanoyl-CoA + NAD+  (cytosol)
   Genes: WP_078074501.1 or WP_078075058.1

30. 3-hydroxyacyl-CoA dehydratase (3-hydroxydecanoyl-CoA), EC 4.2.1.74
   (S)-3-Hydroxydecanoyl-CoA ⇌ Trans-Dec-2-enoyl-CoA + H2O  (cytosol)
   Genes: WP_078074501.1 or WP_078074549.1 or WP_078074984.1 or WP_078075377.1 or WP_078077979.1 or WP_078078816.1

31. Acyl-CoA dehydrogenase (decanoyl-CoA), EC 1.3.99.3
   Decanoyl-CoA (n-C10:0CoA) + FAD ⇌ Trans-Dec-2-enoyl-CoA + FADH2  (cytosol)
   Genes: WP_078073693.1 or WP_078073694.1 or WP_078074284.1 or WP_078074545.1 or WP_078076139.1 or WP_078079966.1

32. 3-hydroxyacyl-CoA dehydrogenase (3-oxodecanoyl-CoA), EC 1.1.1.35
   (S)-3-Hydroxydecanoyl-CoA + NAD+ → 3-Oxodecanoyl-CoA + H+ + NADH  (cytosol)
   Genes: WP_078074501.1 or WP_078078143.1

33. Acetyl-CoA C-acyltransferase (dodecanoyl-CoA) (r), EC 2.3.1.9
   Acetyl-CoA + Dodecanoyl-CoA (n-C12:0CoA) ⇌ 3-Oxotetradecanoyl-CoA + CoA  (cytosol)
   Genes: WP_078074152.1 or WP_078074500.1

34. 3-hydroxyacyl-CoA dehydrogenase (3-oxotetradecanoyl-CoA), EC 1.1.1.35
   3-Oxotetradecanoyl-CoA + H+ + NADH ⇌ (S)-3-Hydroxytetradecanoyl-CoA + NAD+  (cytosol)
   Genes: WP_078074501.1 or WP_078075058.1

35. 3-hydroxyacyl-CoA dehydrogenase (3-oxotetradecanoyl-CoA), EC 1.1.1.35
   (S)-3-Hydroxytetradecanoyl-CoA + NAD+ → 3-Oxotetradecanoyl-CoA + H+ + NADH  (cytosol)
   Genes: WP_078074501.1 or WP_078078143.1

36. Acetyl-CoA C-acyltransferase (tetradecanoyl-CoA) (r), EC 2.3.1.9
   Acetyl-CoA + Tetradecanoyl-CoA (n-C14:0CoA) ⇌ 3-Oxohexadecanoyl-CoA + CoA  (cytosol)
   Genes: WP_078074152.1 or WP_078074500.1 or WP_078076962.1

37. 3-hydroxyacyl-CoA dehydrogenase (3-oxohexadecanoyl-CoA), EC 1.1.1.35
   3-Oxohexadecanoyl-CoA + H+ + NADH ⇌ (S)-3-Hydroxyhexadecanoyl-CoA + NAD+  (cytosol)
   Genes: WP_078074501.1 or WP_078075058.1

38. 3-hydroxyacyl-CoA dehydrogenase (3-oxohexadecanoyl-CoA), EC 1.1.1.35
   (S)-3-Hydroxyhexadecanoyl-CoA + NAD+ → 3-Oxohexadecanoyl-CoA + H+ + NADH  (cytosol)
   Genes: WP_078074501.1 or WP_078078143.1

39. Acetyl-CoA acyltransferase (hexadecanoyl-CoA), (r)
   3-Oxooctadecanoyl-CoA + CoA ⇌ Acetyl-CoA + Palmitoyl-CoA (n-C16:0CoA)  (cytosol)
   Genes: WP_078074152.1 or WP_078074500.1 or WP_078076962.1

40. Acetyl-CoA carboxylase, EC 6.4.1.2
   Acetyl-CoA + ATP + Bicarbonate → ADP + H+ + Malonyl-CoA + Phosphate  (cytosol)
   Genes: WP_078075380.1 and WP_078079003.1

41. Malonyl-CoA-ACP transacylase, EC 2.3.1.86
   Acyl carrier protein + Malonyl-CoA ⇌ CoA + Malonyl-[acyl-carrier protein]  (cytosol)
   Genes: WP_078077494.1 or WP_078078211.1 or (WP_078077492.1 and WP_078078211.1)

42. Beta-ketoacyl-ACP synthase, EC 2.3.1.86
   Acetyl-ACP + H+ + Malonyl-[acyl-carrier protein] → Acyl carrier protein + Acetoacetyl-ACP + CO2  (cytosol)
   Genes: WP_078073548.1 or WP_078077491.1 or WP_078077578.1 or (WP_078077491.1 and WP_078077578.1)

43. Acetyl-CoA ACP transacylase, EC 2.3.1.86
   Acyl carrier protein + Acetyl-CoA ⇌ Acetyl-ACP + CoA  (cytosol)
   Genes: WP_078073548.1 or WP_078077491.1 or WP_078077578.1

44. Beta-ketoacyl-ACP synthase (2), EC 2.3.1.180
   Acetyl-CoA + H+ + Malonyl-[acyl-carrier protein] → Acetoacetyl-ACP + CO2 + CoA  (cytosol)
   Genes: WP_078073548.1 or WP_078077491.1 or WP_078077578.1 or (WP_078077491.1 and WP_078077578.1)

45. 3-hydroxy-myristoyl-ACP synthesis
   Dodecanoyl-ACP (n-C12:0ACP) + 2 H+ + Malonyl-[acyl-carrier protein] + NADPH → (R)-3-Hydroxytetradecanoyl-[acyl-carrier protein] + Acyl carrier protein + CO2 + NADP+  (cytosol)
   Genes: (WP_078077491.1 and WP_078078475.1) or (WP_078077357.1 and WP_078077491.1 and WP_078077578.1) or (WP_078077491.1 and WP_078077578.1 and WP_078078475.1) or (WP_078077491.1 and WP_078077578.1 and WP_078078920.1)

46. Malonyl-ACP decarboxylase, EC 4.1.1.87
   H+ + Malonyl-[acyl-carrier protein] → Acetyl-ACP + CO2  (cytosol)
   Genes: WP_078073548.1 or WP_078077491.1

47. Acetyl-CoA C-acyltransferase (decanoyl-CoA) (r), EC 2.3.1.9
   3-Oxododecanoyl-CoA + CoA → Acetyl-CoA + Decanoyl-CoA (n-C10:0CoA)  (cytosol)
   Genes: WP_078074152.1 or WP_078074500.1

48. 3-hydroxyacyl-CoA dehydrogenase (3-oxododecanoyl-CoA), EC 1.1.1.35
   3-Oxododecanoyl-CoA + H+ + NADH ⇌ (S)-3-Hydroxydodecanoyl-CoA + NAD+  (cytosol)
   Genes: WP_078074501.1 or WP_078075058.1

49. 3-hydroxyacyl-CoA dehydrogenase (3-oxododecanoyl-CoA), EC 1.1.1.35
   (S)-3-Hydroxydodecanoyl-CoA + NAD+ → 3-Oxododecanoyl-CoA + H+ + NADH  (cytosol)
   Genes: WP_078074501.1 or WP_078078143.1

50. 3-hydroxyacyl-CoA dehydrogenase (3-oxooctadecanoyl-CoA), peroxisomal, EC 1.1.1.35
   3-Oxooctadecanoyl-CoA + H+ + NADH ⇌ (S)-3-Hydroxyoctadecanoyl-CoA + NAD+  (cytosol)
   Genes: WP_078074501.1 or WP_078075058.1

51. 3-hydroxyacyl-CoA dehydrogenase (3-oxooctadecanoyl-CoA), EC 1.1.1.35
   (S)-3-Hydroxyoctadecanoyl-CoA + NAD+ → 3-Oxooctadecanoyl-CoA + H+ + NADH  (cytosol)
   Genes: WP_078074501.1